Phytohormone action > strigolactone > perception and signal transduction > signal transducer (MAX2)
Zea mays, MapMan bin assignment (MapMan store resource 537)

Identifier: 11.9.2.2
Parent bin: Phytohormone action > strigolactone > perception and signal transduction

Genes assigned to this bin (2):
- LOC100381787 (uncharacterized LOC100381787)
- LOC103631147 (F-box/LRR-repeat MAX2 homolog)
